MapMan bin: Lipid metabolism > lipid degradation > phospholipase activities > phospholipase A2 activities > phospholipase A2 (sPLA2)
Species: Cardamine hirsuta
Database: MapMan bin assignment (PLAZA 5.0)
Identifier: 5.7.2.2.1
Parent bin: Lipid metabolism > lipid degradation > phospholipase activities > phospholipase A2 activities

Genes assigned to this bin (4):
- CARHR103900
- CARHR110140
- CARHR110150
- CARHR237300
